AGORA2 Prevotella disiens FB035 09AN: Peptide metabolism
Organism: Prevotella disiens FB035 09AN
18 reactions and 3 genes.
Reactions are grouped by the subsystem they have in other AGORA2 strains.

reaction | equation | compartment | EC | gene rule | PMID
Hydrolysis of L-alanyl-L-aspartate | L-alanyl-L-aspartate + H2O <=> L-alanine + L-aspartate | cytoplasm | 3.4.11.23 | g.3459.peg.1695 or g.3459.peg.247 or g.3459.peg.1316 | -
Hydrolysis of L-alanyl-L-glutamine | L-alanyl-L-glutamine + H2O <=> L-alanine + L-glutamine | cytoplasm | 3.4.11.23 | g.3459.peg.1695 or g.3459.peg.247 or g.3459.peg.1316 | -
Hydrolysis of L-alanyl-L-glutamate | L-alanyl-L-glutamate + H2O <=> L-alanine + L-glutamate | cytoplasm | 3.4.11.23 | g.3459.peg.1695 or g.3459.peg.247 or g.3459.peg.1316 | -
Hydrolysis of L-alanylglycine | L-alanylglycine + H2O <=> L-alanine + Glycine | cytoplasm | 3.4.11.23 | g.3459.peg.1695 or g.3459.peg.1316 or g.3459.peg.247 | -
Hydrolysis of L-alanyl-L-histidine | L-alanyl-L-histidine + H2O <=> L-alanine + L-histidine | cytoplasm | 3.4.11.23 | g.3459.peg.1695 or g.3459.peg.247 or g.3459.peg.1316 | -
Hydrolysis of L-alanyl-L-leucine | L-alanyl-L-leucine + H2O <=> L-alanine + L-leucine | cytoplasm | 3.4.11.23 | g.3459.peg.1695 or g.3459.peg.247 or g.3459.peg.1316 | -
Hydrolysis of L-alanyl-L-threonine | L-alanyl-L-threonine + H2O <=> L-alanine + L-threonine | cytoplasm | 3.4.11.23 | g.3459.peg.1695 or g.3459.peg.1316 or g.3459.peg.247 | -
Hydrolysis of L-methionyl-L-alanine | H2O + L-methionyl-L-alanine <=> L-alanine + L-methionine | cytoplasm | 3.4.11.23 | g.3459.peg.1695 or g.3459.peg.247 or g.3459.peg.1316 | -
Hydrolysis of Glycyl-L-methionine | Glycyl-L-methionine + H2O <=> Glycine + L-methionine | cytoplasm | 3.4.11.23 | g.3459.peg.1695 or g.3459.peg.1316 or g.3459.peg.247 | -
Hydrolysis of Glycyl-L-asparagine | Glycyl-L-asparagine + H2O <=> L-asparagine + Glycine | cytoplasm | 3.4.11.23 | g.3459.peg.1695 or g.3459.peg.1316 or g.3459.peg.247 | -
Hydrolysis of Glycyl-L-aspartate | Glycyl-L-aspartate + H2O <=> L-aspartate + Glycine | cytoplasm | 3.4.11.23 | g.3459.peg.1695 or g.3459.peg.247 or g.3459.peg.1316 | -
Hydrolysis of Glycyl-L-glutamine | Glycyl-L-glutamine + H2O <=> L-glutamine + Glycine | cytoplasm | 3.4.11.23 | g.3459.peg.1695 or g.3459.peg.247 or g.3459.peg.1316 | -
Hydrolysis of Glycyl-L-glutamate | Glycyl-L-glutamate + H2O <=> L-glutamate + Glycine | cytoplasm | 3.4.11.23 | g.3459.peg.1695 or g.3459.peg.247 or g.3459.peg.1316 | -
Hydrolysis of Glycylleucine | Glycylleucine + H2O <=> Glycine + L-leucine | cytoplasm | 3.4.11.2 | g.3459.peg.1695 or g.3459.peg.1316 or g.3459.peg.247 | -
Hydrolysis of Glycylphenylalanine | Glycylphenylalanine + H2O <=> Glycine + L-phenylalanine | cytoplasm | 3.4.11.2 | g.3459.peg.1695 or g.3459.peg.247 or g.3459.peg.1316 | -
Hydrolysis of Prolylglycine | Glycylproline + H2O <=> Glycine + L-proline | cytoplasm | 3.4.13.18 | g.3459.peg.1695 or g.3459.peg.247 or g.3459.peg.1316 | -
Hydrolysis of Glycyl-L-tyrosine | Glycyl-L-tyrosine + H2O <=> Glycine + L-tyrosine | cytoplasm | 3.4.11.23 | g.3459.peg.1695 or g.3459.peg.1316 or g.3459.peg.247 | -
Gly-Cys aminopeptidase | Gly-Cys + H2O => L-cysteine + Glycine | cytoplasm | - | g.3459.peg.1695 or g.3459.peg.1316 or g.3459.peg.247 | -

Genes: g.3459.peg.1695, g.3459.peg.247, g.3459.peg.1316